# CG7579
Organism: Drosophila melanogaster

Ligands in cell-cell communication lists:
BthD (Selenoprotein BthD): listed by FlyPhoneDB2; other; low rank; prediction